L-cysteine biosynthesis in Calcarius ornatus

Class: Amino-acid biosynthesis. Proteins placed by automatic annotation (unreviewed entries).

Sub-pathway: L-cysteine from L-homocysteine and L-serine
Step 1 of 2: cystathionine beta-synthase (EC 4.2.1.22). Genes: Cbs_2 (CALORN_R06315, A0A852A8Y9)
  L-homocysteine + L-serine = L,L-cystathionine + H2O [RHEA:10112]
